Organism: Microbacterium schleiferi. Proteins placed by automatic annotation (unreviewed entries).

Sub-pathway: L-histidine from 5-phospho-alpha-D-ribose 1-diphosphate
Step 1 of 9: ATP phosphoribosyltransferase (EC 2.4.2.17). Genes: hisG (IT882_07515, A0A7S8N0K9)
  1-(5-phospho-beta-D-ribosyl)-ATP + diphosphate = 5-phospho-alpha-D-ribose 1-diphosphate + ATP [RHEA:18473]
Step 2 of 9: phosphoribosyl-ATP diphosphatase (EC 3.6.1.31). Genes: hisE (IT882_07520, A0A7S8RI49)
  1-(5-phospho-beta-D-ribosyl)-ATP + H2O = 1-(5-phospho-beta-D-ribosyl)-5'-AMP + diphosphate + H(+) [RHEA:22828]
Step 3 of 9: phosphoribosyl-AMP cyclohydrolase (EC 3.5.4.19); phosphoribosyl-ATP diphosphatase (EC 3.6.1.31). Genes: hisI (IT882_07505, A0A7S8MZX1)
  1-(5-phospho-beta-D-ribosyl)-5'-AMP + H2O = 1-(5-phospho-beta-D-ribosyl)-5-[(5-phospho-beta-D-ribosylamino)methylideneamino]imidazole-4-carboxamide [RHEA:20049]
  1-(5-phospho-beta-D-ribosyl)-ATP + H2O = 1-(5-phospho-beta-D-ribosyl)-5'-AMP + diphosphate + H(+) [RHEA:22828]
Step 4 of 9: 1-(5-phosphoribosyl)-5-[(5-phosphoribosylamino)methylideneamino]imidazole-4-carboxamide isomerase (EC 5.3.1.16). Genes: priA (IT882_05085, A0A7S8MYU6)
  1-(5-phospho-beta-D-ribosyl)-5-[(5-phospho-beta-D-ribosylamino)methylideneamino]imidazole-4-carboxamide = 5-[(5-phospho-1-deoxy-D-ribulos-1-ylimino)methylamino]-1-(5-phospho-beta-D-ribosyl)imidazole-4-carboxamide [RHEA:15469]
Step 5 of 9: imidazole glycerol-phosphate synthase (EC 4.3.2.10). Genes: hisF (IT882_07510, A0A7S8MYW3)
  5-[(5-phospho-1-deoxy-D-ribulos-1-ylimino)methylamino]-1-(5-phospho-beta-D-ribosyl)imidazole-4-carboxamide + L-glutamine = D-erythro-1-(imidazol-4-yl)glycerol 3-phosphate + 5-amino-1-(5-phospho-beta-D-ribosyl)imidazole-4-carboxamide + L-glutamate + H(+) [RHEA:24793]
Step 5 of 9: imidazole glycerol-phosphate synthase (EC 4.3.2.10); glutaminase (EC 3.5.1.2). Genes: hisH (IT882_05080, A0A7S8RI62)
  5-[(5-phospho-1-deoxy-D-ribulos-1-ylimino)methylamino]-1-(5-phospho-beta-D-ribosyl)imidazole-4-carboxamide + L-glutamine = D-erythro-1-(imidazol-4-yl)glycerol 3-phosphate + 5-amino-1-(5-phospho-beta-D-ribosyl)imidazole-4-carboxamide + L-glutamate + H(+) [RHEA:24793]
  L-glutamine + H2O = L-glutamate + NH4(+) [RHEA:15889]
Step 6 of 9: imidazoleglycerol-phosphate dehydratase (EC 4.2.1.19). Genes: hisB (IT882_05075, A0A7S8RIH7)
  D-erythro-1-(imidazol-4-yl)glycerol 3-phosphate = 3-(imidazol-4-yl)-2-oxopropyl phosphate + H2O [RHEA:11040]
Step 7 of 9: histidinol-phosphate transaminase (EC 2.6.1.9). Genes: hisC (IT882_05070, A0A7S8MYB5)
  L-histidinol phosphate + 2-oxoglutarate = 3-(imidazol-4-yl)-2-oxopropyl phosphate + L-glutamate [RHEA:23744]
Step 9 of 9: histidinol dehydrogenase (EC 1.1.1.23). Genes: hisD (IT882_06285, A0A7S8MZT8)
  L-histidinol + 2 NAD(+) + H2O = L-histidine + 2 NADH + 3 H(+) [RHEA:20641]

Pathway: L-histidine biosynthesis (amino-acid biosynthesis) in Microbacterium schleiferi.
